# RNA processing > RNA modification > mRNA methylation > adenosine N6-methylation > adenosine N6-methyltransferase complex > regulatory component VIR

Organism: Spirodela polyrhiza
Source: MapMan bin assignment (PLAZA 5.0)

Genes assigned to this bin (1):
- Spipo13G0049300

Identifier: 16.5.8.1.1.4
Parent bin: RNA processing > RNA modification > mRNA methylation > adenosine N6-methylation > adenosine N6-methyltransferase complex
